One subsystem of 7998 (GEMsforTrophicLevels), a genome-scale metabolic model of Ictalurus punctatus: 170 reactions and 193 genes (part 2 of 2).

82. HMR_1151
   5-oxo-6-trans-LTB4 + H+ + NADPH <=> 6,7-dihydro-5-oxo-LTB4 + NADP+  (endoplasmic reticulum)
   Genes: ENSIPUG00000005315 or ENSIPUG00000008854 or ENSIPUG00000009269 or ENSIPUG00000010500 or ENSIPUG00000012514 or ENSIPUG00000012596 or ENSIPUG00000012663 or ENSIPUG00000012681 or ENSIPUG00000014509 or ENSIPUG00000014611 or ENSIPUG00000014649 or ENSIPUG00000017676 or ENSIPUG00000017942 or ENSIPUG00000018193

83. HMR_1155, EC 1.14.14.1
   6,7-dihydro-5-oxo-LTB4 + H+ + NADPH <=> 6,7-dihydro-LTB4 + NADP+  (endoplasmic reticulum)
   Genes: ENSIPUG00000005315 or ENSIPUG00000008854 or ENSIPUG00000009269 or ENSIPUG00000010500 or ENSIPUG00000012514 or ENSIPUG00000012596 or ENSIPUG00000012663 or ENSIPUG00000012681 or ENSIPUG00000014509 or ENSIPUG00000014611 or ENSIPUG00000014649 or ENSIPUG00000017676 or ENSIPUG00000017942 or ENSIPUG00000018193
   Evidence: PMID 9694844

84. HMR_1159, EC 6.2.1.3
   5-oxo-12(R)-hydroxy-eicosa-(8E,10E,14Z)-trienoyl-CoA + AMP + PPi <=> 6,7-dihydro-5-oxo-LTB4 + ATP + CoA  (endoplasmic reticulum)
   Genes: ENSIPUG00000000524 or ENSIPUG00000010613 or ENSIPUG00000011919 or ENSIPUG00000014771 or ENSIPUG00000015944 or ENSIPUG00000016471 or ENSIPUG00000021455 or ENSIPUG00000023501
   Evidence: PMID 9784915

85. HMR_1152
   5-oxo-6-trans-LTB4 + H+ + NADPH <=> 6,7-dihydro-5-oxo-LTB4 + NADP+  (peroxisome)
   Genes: ENSIPUG00000005315 or ENSIPUG00000008854 or ENSIPUG00000009269 or ENSIPUG00000010500 or ENSIPUG00000012514 or ENSIPUG00000012596 or ENSIPUG00000012663 or ENSIPUG00000012681 or ENSIPUG00000014509 or ENSIPUG00000014611 or ENSIPUG00000014649 or ENSIPUG00000017676 or ENSIPUG00000017942 or ENSIPUG00000018193

86. HMR_1156, EC 1.14.14.1
   6,7-dihydro-5-oxo-LTB4 + H+ + NADPH <=> 6,7-dihydro-LTB4 + NADP+  (peroxisome)
   Genes: ENSIPUG00000005315 or ENSIPUG00000008854 or ENSIPUG00000009269 or ENSIPUG00000010500 or ENSIPUG00000012514 or ENSIPUG00000012596 or ENSIPUG00000012663 or ENSIPUG00000012681 or ENSIPUG00000014509 or ENSIPUG00000014611 or ENSIPUG00000014649 or ENSIPUG00000017676 or ENSIPUG00000017942 or ENSIPUG00000018193
   Evidence: PMID 9694844

87. HMR_1160, EC 6.2.1.3
   5-oxo-12(R)-hydroxy-eicosa-(8E,10E,14Z)-trienoyl-CoA + AMP + PPi <=> 6,7-dihydro-5-oxo-LTB4 + ATP + CoA  (peroxisome)
   Genes: ENSIPUG00000000524 or ENSIPUG00000010613 or ENSIPUG00000011919 or ENSIPUG00000014771 or ENSIPUG00000015944 or ENSIPUG00000016471 or ENSIPUG00000021455 or ENSIPUG00000023501
   Evidence: PMID 9784915

88. HMR_1161, EC 1.3.3.6
   5-oxo-12(R)-hydroxy-eicosa-(8E,10E,14Z)-trienoyl-CoA + O2 => 5-oxo-12(R)-hydroxy-eicosa-(2E,8E,10E,14Z)-tetraenoyl-CoA + H2O2  (mitochondria)
   Genes: ENSIPUG00000002518 or ENSIPUG00000014161
   Evidence: PMID 7649996

89. HMR_1163, EC 4.2.1.17
   5-oxo-12(R)-hydroxy-eicosa-(2E,8E,10E,14Z)-tetraenoyl-CoA + H2O => 3(S),12(R)-dihydroxy-5-oxo-eicosa-(8E,10E,14Z)-trienoyl-CoA  (mitochondria)
   Genes: (ENSIPUG00000013705 or ENSIPUG00000023622) and ENSIPUG00000002778 and ENSIPUG00000020612
   Evidence: PMID 7649996

90. HMR_1165, EC 1.1.1.35, 1.1.1.211
   3(S),12(R)-dihydroxy-5-oxo-eicosa-(8E,10E,14Z)-trienoyl-CoA + NAD+ => 3,5-dioxo-12(R)-hydroxy-eicosa-(8E,10E,14Z)-trienoyl-CoA + H+ + NADH  (mitochondria)
   Genes: (ENSIPUG00000013705 or ENSIPUG00000023622) and ENSIPUG00000008863 and ENSIPUG00000012880
   Evidence: PMID 7649996

91. HMR_1167, EC 2.3.1.16, 1.1.1.211
   3,5-dioxo-12(R)-hydroxy-eicosa-(8E,10E,14Z)-trienoyl-CoA + CoA => 3-oxo-10(R)-hydroxy-octadeca-(6E,8E,12Z)-trienoyl-CoA + acetyl-CoA  (mitochondria)
   Genes: (ENSIPUG00000013705 or ENSIPUG00000023622) and ENSIPUG00000013604 and ENSIPUG00000020272
   Evidence: PMID 7649996

92. HMR_1170, EC 3.1.2.2
   3-oxo-10(R)-hydroxy-octadeca-(6E,8E,12Z)-trienoyl-CoA + H2O => 3-oxo-10(R)-hydroxy-octadeca-(6E,8E,12Z)-trienoate + CoA + H+  (mitochondria)
   Genes: ENSIPUG00000019348 or ENSIPUG00000019364 or ENSIPUG00000021445
   Evidence: PMID 11673457

93. HMR_1162, EC 1.3.3.6
   5-oxo-12(R)-hydroxy-eicosa-(8E,10E,14Z)-trienoyl-CoA + O2 => 5-oxo-12(R)-hydroxy-eicosa-(2E,8E,10E,14Z)-tetraenoyl-CoA + H2O2  (peroxisome)
   Genes: ENSIPUG00000002518 or ENSIPUG00000014161
   Evidence: PMID 7649996

94. HMR_1164, EC 4.2.1.17
   5-oxo-12(R)-hydroxy-eicosa-(2E,8E,10E,14Z)-tetraenoyl-CoA + H2O => 3(S),12(R)-dihydroxy-5-oxo-eicosa-(8E,10E,14Z)-trienoyl-CoA  (peroxisome)
   Genes: (ENSIPUG00000013705 or ENSIPUG00000023622) and ENSIPUG00000000573 and ENSIPUG00000002778 and ENSIPUG00000014971
   Evidence: PMID 7649996

95. HMR_1166, EC 1.1.1.35, 1.1.1.211
   3(S),12(R)-dihydroxy-5-oxo-eicosa-(8E,10E,14Z)-trienoyl-CoA + NAD+ => 3,5-dioxo-12(R)-hydroxy-eicosa-(8E,10E,14Z)-trienoyl-CoA + H+ + NADH  (peroxisome)
   Genes: ENSIPUG00000002778 and ENSIPUG00000011849 and ENSIPUG00000025110
   Evidence: PMID 7649996

96. HMR_1168, EC 2.3.1.16
   3,5-dioxo-12(R)-hydroxy-eicosa-(8E,10E,14Z)-trienoyl-CoA + CoA => 3-oxo-10(R)-hydroxy-octadeca-(6E,8E,12Z)-trienoyl-CoA + acetyl-CoA  (peroxisome)
   Genes: ENSIPUG00000001724 and ENSIPUG00000011849
   Evidence: PMID 7649996

97. HMR_1171, EC 3.1.2.2
   3-oxo-10(R)-hydroxy-octadeca-(6E,8E,12Z)-trienoyl-CoA + H2O => 3-oxo-10(R)-hydroxy-octadeca-(6E,8E,12Z)-trienoate + CoA + H+  (peroxisome)
   Genes: ENSIPUG00000019348 or ENSIPUG00000019364 or ENSIPUG00000021445
   Evidence: PMID 11673457

98. HMR_1186
   5-oxo-(6E)-12-epi-LTB4 <=> 5-oxo-12-HETE  (cytosol)
   Evidence: PMID 1326548, 7929234

99. HMR_1190, EC 1.1.1.184
   5-oxo-(6E)-12-epi-LTB4 + H+ + NADPH <=> 6-trans-12-epi-LTB4 + NADP+  (cytosol)
   Genes: ENSIPUG00000002463 or ENSIPUG00000006121 or ENSIPUG00000008036 or ENSIPUG00000017810 or ENSIPUG00000020108 or ENSIPUG00000023296
   Evidence: PMID 9694844

100. HMR_1191, EC 1.1.1.184
   5-oxo-(6E)-12-epi-LTB4 + H+ + NADPH <=> 6-trans-12-epi-LTB4 + NADP+  (mitochondria)
   Genes: ENSIPUG00000002463 or ENSIPUG00000006121 or ENSIPUG00000008036 or ENSIPUG00000017810 or ENSIPUG00000020108 or ENSIPUG00000023296
   Evidence: PMID 9694844

101. HMR_1192, EC 1.1.1.184
   5-oxo-(6E)-12-epi-LTB4 + H+ + NADPH <=> 6-trans-12-epi-LTB4 + NADP+  (peroxisome)
   Genes: ENSIPUG00000002463 or ENSIPUG00000006121 or ENSIPUG00000008036 or ENSIPUG00000017810 or ENSIPUG00000020108 or ENSIPUG00000023296
   Evidence: PMID 9694844

102. HMR_1193, EC 1.14.14.1
   5-oxo-(6E)-12-epi-LTB4 + H+ + NADPH <=> 6,7-dihydro-5-oxo-12-epi-LTB4 + NADP+  (cytosol)
   Genes: ENSIPUG00000005315 or ENSIPUG00000008854 or ENSIPUG00000009269 or ENSIPUG00000010500 or ENSIPUG00000012514 or ENSIPUG00000012596 or ENSIPUG00000012663 or ENSIPUG00000012681 or ENSIPUG00000014509 or ENSIPUG00000014611 or ENSIPUG00000014649 or ENSIPUG00000017676 or ENSIPUG00000017942 or ENSIPUG00000018193
   Evidence: PMID 9694844

103. HMR_1197
   6,7-dihydro-12-epi-LTB4 + NADP+ <=> 6,7-dihydro-5-oxo-12-epi-LTB4 + H+ + NADPH  (cytosol)

104. HMR_1200, EC 6.2.1.3
   5-oxo-12(S)-hydroxy-eicosa-(8E,10E,14Z)-trienoyl-CoA + AMP + PPi <=> 6,7-dihydro-5-oxo-12-epi-LTB4 + ATP + CoA  (cytosol)
   Genes: ENSIPUG00000000524 or ENSIPUG00000010613 or ENSIPUG00000011919 or ENSIPUG00000014771 or ENSIPUG00000015944 or ENSIPUG00000016471 or ENSIPUG00000021455 or ENSIPUG00000023501
   Evidence: PMID 9784915

105. HMR_1194, EC 1.14.14.1
   5-oxo-(6E)-12-epi-LTB4 + H+ + NADPH <=> 6,7-dihydro-5-oxo-12-epi-LTB4 + NADP+  (mitochondria)
   Genes: ENSIPUG00000005315 or ENSIPUG00000008854 or ENSIPUG00000009269 or ENSIPUG00000010500 or ENSIPUG00000012514 or ENSIPUG00000012596 or ENSIPUG00000012663 or ENSIPUG00000012681 or ENSIPUG00000014509 or ENSIPUG00000014611 or ENSIPUG00000014649 or ENSIPUG00000017676 or ENSIPUG00000017942 or ENSIPUG00000018193
   Evidence: PMID 9694844

106. HMR_1198
   6,7-dihydro-12-epi-LTB4 + NADP+ <=> 6,7-dihydro-5-oxo-12-epi-LTB4 + H+ + NADPH  (mitochondria)

107. HMR_1201, EC 6.2.1.3
   5-oxo-12(S)-hydroxy-eicosa-(8E,10E,14Z)-trienoyl-CoA + AMP + PPi <=> 6,7-dihydro-5-oxo-12-epi-LTB4 + ATP + CoA  (mitochondria)
   Genes: ENSIPUG00000000524 or ENSIPUG00000010613 or ENSIPUG00000011919 or ENSIPUG00000014771 or ENSIPUG00000015944 or ENSIPUG00000016471 or ENSIPUG00000021455 or ENSIPUG00000023501
   Evidence: PMID 9784915

108. HMR_1195, EC 1.14.14.1
   5-oxo-(6E)-12-epi-LTB4 + H+ + NADPH <=> 6,7-dihydro-5-oxo-12-epi-LTB4 + NADP+  (endoplasmic reticulum)
   Genes: ENSIPUG00000005315 or ENSIPUG00000008854 or ENSIPUG00000009269 or ENSIPUG00000010500 or ENSIPUG00000012514 or ENSIPUG00000012596 or ENSIPUG00000012663 or ENSIPUG00000012681 or ENSIPUG00000014509 or ENSIPUG00000014611 or ENSIPUG00000014649 or ENSIPUG00000017676 or ENSIPUG00000017942 or ENSIPUG00000018193
   Evidence: PMID 9694844

109. HMR_1202, EC 6.2.1.3
   5-oxo-12(S)-hydroxy-eicosa-(8E,10E,14Z)-trienoyl-CoA + AMP + PPi <=> 6,7-dihydro-5-oxo-12-epi-LTB4 + ATP + CoA  (endoplasmic reticulum)
   Genes: ENSIPUG00000000524 or ENSIPUG00000010613 or ENSIPUG00000011919 or ENSIPUG00000014771 or ENSIPUG00000015944 or ENSIPUG00000016471 or ENSIPUG00000021455 or ENSIPUG00000023501
   Evidence: PMID 9784915

110. HMR_1196, EC 1.14.14.1
   5-oxo-(6E)-12-epi-LTB4 + H+ + NADPH <=> 6,7-dihydro-5-oxo-12-epi-LTB4 + NADP+  (peroxisome)
   Genes: ENSIPUG00000005315 or ENSIPUG00000008854 or ENSIPUG00000009269 or ENSIPUG00000010500 or ENSIPUG00000012514 or ENSIPUG00000012596 or ENSIPUG00000012663 or ENSIPUG00000012681 or ENSIPUG00000014509 or ENSIPUG00000014611 or ENSIPUG00000014649 or ENSIPUG00000017676 or ENSIPUG00000017942 or ENSIPUG00000018193
   Evidence: PMID 9694844

111. HMR_1199
   6,7-dihydro-12-epi-LTB4 + NADP+ <=> 6,7-dihydro-5-oxo-12-epi-LTB4 + H+ + NADPH  (peroxisome)

112. HMR_1203, EC 6.2.1.3
   5-oxo-12(S)-hydroxy-eicosa-(8E,10E,14Z)-trienoyl-CoA + AMP + PPi <=> 6,7-dihydro-5-oxo-12-epi-LTB4 + ATP + CoA  (peroxisome)
   Genes: ENSIPUG00000000524 or ENSIPUG00000010613 or ENSIPUG00000011919 or ENSIPUG00000014771 or ENSIPUG00000015944 or ENSIPUG00000016471 or ENSIPUG00000021455 or ENSIPUG00000023501
   Evidence: PMID 9784915

113. HMR_1204, EC 1.3.3.6
   5-oxo-12(S)-hydroxy-eicosa-(8E,10E,14Z)-trienoyl-CoA + O2 => 5-oxo-12(S)-hydroxy-eicosa-(2E,8E,10E,14Z)-tetraenoyl-CoA + H2O2  (mitochondria)
   Genes: ENSIPUG00000002518 or ENSIPUG00000014161
   Evidence: PMID 7649996

114. HMR_1206, EC 4.2.1.17
   5-oxo-12(S)-hydroxy-eicosa-(2E,8E,10E,14Z)-tetraenoyl-CoA + H2O => 3(S),12(S)-dihydroxy-5-oxo-eicosa-(8E,10E,14Z)-trienoyl-CoA  (mitochondria)
   Genes: (ENSIPUG00000013705 or ENSIPUG00000023622) and ENSIPUG00000002778 and ENSIPUG00000020612
   Evidence: PMID 7649996

115. HMR_1208, EC 1.1.1.35, 1.1.1.211
   3(S),12(S)-dihydroxy-5-oxo-eicosa-(8E,10E,14Z)-trienoyl-CoA + NAD+ => 3,5-dioxo-12(S)-hydroxy-eicosa-(8E,10E,14Z)-trienoyl-CoA + H+ + NADH  (mitochondria)
   Genes: (ENSIPUG00000013705 or ENSIPUG00000023622) and ENSIPUG00000008863 and ENSIPUG00000012880
   Evidence: PMID 7649996

116. HMR_1210, EC 2.3.1.16, 1.1.1.211
   3,5-dioxo-12(S)-hydroxy-eicosa-(8E,10E,14Z)-trienoyl-CoA + CoA => 3-oxo-10(S)-hydroxy-octadeca-(6E,8E,12Z)-trienoyl-CoA + acetyl-CoA  (mitochondria)
   Genes: (ENSIPUG00000013705 or ENSIPUG00000023622) and ENSIPUG00000013604 and ENSIPUG00000020272
   Evidence: PMID 7649996

117. HMR_1212, EC 3.1.2.2
   3-oxo-10(S)-hydroxy-octadeca-(6E,8E,12Z)-trienoyl-CoA + H2O => 3-oxo-10(S)-hydroxy-octadeca-(6E,8E,12Z)-trienoate + CoA + H+  (mitochondria)
   Genes: ENSIPUG00000019348 or ENSIPUG00000019364 or ENSIPUG00000021445
   Evidence: PMID 11673457

118. HMR_1205, EC 1.3.3.6
   5-oxo-12(S)-hydroxy-eicosa-(8E,10E,14Z)-trienoyl-CoA + O2 => 5-oxo-12(S)-hydroxy-eicosa-(2E,8E,10E,14Z)-tetraenoyl-CoA + H2O2  (peroxisome)
   Genes: ENSIPUG00000002518 or ENSIPUG00000014161
   Evidence: PMID 7649996

119. HMR_1207, EC 4.2.1.17
   5-oxo-12(S)-hydroxy-eicosa-(2E,8E,10E,14Z)-tetraenoyl-CoA + H2O => 3(S),12(S)-dihydroxy-5-oxo-eicosa-(8E,10E,14Z)-trienoyl-CoA  (peroxisome)
   Genes: (ENSIPUG00000013705 or ENSIPUG00000023622) and ENSIPUG00000000573 and ENSIPUG00000002778 and ENSIPUG00000014971
   Evidence: PMID 7649996

120. HMR_1209, EC 1.1.1.35, 1.1.1.211
   3(S),12(S)-dihydroxy-5-oxo-eicosa-(8E,10E,14Z)-trienoyl-CoA + NAD+ => 3,5-dioxo-12(S)-hydroxy-eicosa-(8E,10E,14Z)-trienoyl-CoA + H+ + NADH  (peroxisome)
   Genes: ENSIPUG00000002778 and ENSIPUG00000011849 and ENSIPUG00000025110
   Evidence: PMID 7649996

121. HMR_1211, EC 2.3.1.16
   3,5-dioxo-12(S)-hydroxy-eicosa-(8E,10E,14Z)-trienoyl-CoA + CoA => 3-oxo-10(S)-hydroxy-octadeca-(6E,8E,12Z)-trienoyl-CoA + acetyl-CoA  (peroxisome)
   Genes: ENSIPUG00000001724 and ENSIPUG00000011849
   Evidence: PMID 7649996

122. HMR_1213, EC 3.1.2.2
   3-oxo-10(S)-hydroxy-octadeca-(6E,8E,12Z)-trienoyl-CoA + H2O => 3-oxo-10(S)-hydroxy-octadeca-(6E,8E,12Z)-trienoate + CoA + H+  (peroxisome)
   Genes: ENSIPUG00000019348 or ENSIPUG00000019364 or ENSIPUG00000021445
   Evidence: PMID 11673457

123. HMR_1245, EC 1.1.1.184
   20-COOH-10,11-dihydro-LTB4 + NADP+ => 20-COOH-LTB4 + H+ + NADPH  (mitochondria)
   Genes: ENSIPUG00000002463 or ENSIPUG00000006121 or ENSIPUG00000008036 or ENSIPUG00000017810 or ENSIPUG00000020108 or ENSIPUG00000023296
   Evidence: PMID 9862787, 8847485

124. HMR_1247
   20-COOH-LTB4 + CoA + FAD + H2O + NAD+ => 18-COOH-LTB4 + acetyl-CoA + FADH2 + H+ + NADH  (mitochondria)

125. HMR_1249, EC 6.2.1.3
   20-COOH-LTB4 + ATP + CoA <=> 20-CoA-20-oxo-LTB4 + AMP + PPi  (mitochondria)
   Genes: ENSIPUG00000000524 or ENSIPUG00000010613 or ENSIPUG00000011919 or ENSIPUG00000014771 or ENSIPUG00000015944 or ENSIPUG00000016471 or ENSIPUG00000021455 or ENSIPUG00000023501
   Evidence: PMID 9784915

126. HMR_1253, EC 1.3.3.6
   20-CoA-20-oxo-LTB4 + O2 => (18E)-20-oxo-20-CoA-LTB4 + H2O2  (mitochondria)
   Genes: ENSIPUG00000002518 or ENSIPUG00000014161
   Evidence: PMID 12054595

127. HMR_1255, EC 4.2.1.17
   (18E)-20-oxo-20-CoA-LTB4 + H2O => 20-CoA-20-oxo-18r-hydroxy-LTB4  (mitochondria)
   Genes: (ENSIPUG00000013705 or ENSIPUG00000023622) and ENSIPUG00000002778 and ENSIPUG00000020612
   Evidence: PMID 12054595

128. HMR_1257, EC 1.1.1.35, 1.1.1.211
   20-CoA-20-oxo-18r-hydroxy-LTB4 + NAD+ => 18,20-dioxo-20-CoA-LTB4 + H+ + NADH  (mitochondria)
   Genes: (ENSIPUG00000013705 or ENSIPUG00000023622) and ENSIPUG00000008863 and ENSIPUG00000012880
   Evidence: PMID 12054595

129. HMR_1259, EC 2.3.1.16, 1.1.1.211
   18,20-dioxo-20-CoA-LTB4 + CoA => 18-CoA-18-oxo-dinor-LTB4 + acetyl-CoA  (mitochondria)
   Genes: (ENSIPUG00000013705 or ENSIPUG00000023622) and ENSIPUG00000013604 and ENSIPUG00000020272
   Evidence: PMID 12054595

130. HMR_1261, EC 3.1.2.2
   18-CoA-18-oxo-dinor-LTB4 + H2O => CoA + H+ + omega-carboxy-trinor-LTB4  (mitochondria)
   Genes: ENSIPUG00000019348 or ENSIPUG00000019364 or ENSIPUG00000021445
   Evidence: PMID 11673457

131. HMR_1246, EC 1.1.1.184
   20-COOH-10,11-dihydro-LTB4 + NADP+ => 20-COOH-LTB4 + H+ + NADPH  (peroxisome)
   Genes: ENSIPUG00000002463 or ENSIPUG00000006121 or ENSIPUG00000008036 or ENSIPUG00000017810 or ENSIPUG00000020108 or ENSIPUG00000023296
   Evidence: PMID 9862787, 8847485

132. HMR_1251, EC 6.2.1.3
   20-COOH-LTB4 + ATP + CoA <=> 20-CoA-20-oxo-LTB4 + AMP + PPi  (peroxisome)
   Genes: ENSIPUG00000000524 or ENSIPUG00000010613 or ENSIPUG00000011919 or ENSIPUG00000014771 or ENSIPUG00000015944 or ENSIPUG00000016471 or ENSIPUG00000021455 or ENSIPUG00000023501
   Evidence: PMID 9784915

133. HMR_1254, EC 1.3.3.6
   20-CoA-20-oxo-LTB4 + O2 => (18E)-20-oxo-20-CoA-LTB4 + H2O2  (peroxisome)
   Genes: ENSIPUG00000002518 or ENSIPUG00000014161
   Evidence: PMID 12054595

134. HMR_1256, EC 4.2.1.17
   (18E)-20-oxo-20-CoA-LTB4 + H2O => 20-CoA-20-oxo-18r-hydroxy-LTB4  (peroxisome)
   Genes: (ENSIPUG00000013705 or ENSIPUG00000023622) and ENSIPUG00000000573 and ENSIPUG00000002778 and ENSIPUG00000014971
   Evidence: PMID 12054595

135. HMR_1258, EC 1.1.1.35, 1.1.1.211
   20-CoA-20-oxo-18r-hydroxy-LTB4 + NAD+ => 18,20-dioxo-20-CoA-LTB4 + H+ + NADH  (peroxisome)
   Genes: ENSIPUG00000002778 and ENSIPUG00000011849 and ENSIPUG00000025110
   Evidence: PMID 12054595

136. HMR_1260, EC 2.3.1.16
   18,20-dioxo-20-CoA-LTB4 + CoA => 18-CoA-18-oxo-dinor-LTB4 + acetyl-CoA  (peroxisome)
   Genes: ENSIPUG00000001724 and ENSIPUG00000011849
   Evidence: PMID 12054595

137. HMR_1262, EC 3.1.2.2
   18-CoA-18-oxo-dinor-LTB4 + H2O => CoA + H+ + omega-carboxy-trinor-LTB4  (peroxisome)
   Genes: ENSIPUG00000019348 or ENSIPUG00000019364 or ENSIPUG00000021445
   Evidence: PMID 11673457

138. HMR_1250, EC 6.2.1.3
   20-COOH-LTB4 + ATP + CoA <=> 20-CoA-20-oxo-LTB4 + AMP + PPi  (endoplasmic reticulum)
   Genes: ENSIPUG00000000524 or ENSIPUG00000010613 or ENSIPUG00000011919 or ENSIPUG00000014771 or ENSIPUG00000015944 or ENSIPUG00000016471 or ENSIPUG00000021455 or ENSIPUG00000023501
   Evidence: PMID 9784915

139. HMR_1265, EC 6.2.1.3
   10,11-dihydro-LTB4-CoA + AMP + PPi <=> 10,11-dihydro-LTB4 + ATP + CoA  (endoplasmic reticulum)
   Genes: ENSIPUG00000000524 or ENSIPUG00000010613 or ENSIPUG00000011919 or ENSIPUG00000014771 or ENSIPUG00000015944 or ENSIPUG00000016471 or ENSIPUG00000021455 or ENSIPUG00000023501
   Evidence: PMID 9784915

140. HMR_1235, EC 1.14.13.30
   10,11-dihydro-LTB4 + H+ + NADPH + O2 => 20-OH-10,11-dihydro-LTB4 + H2O + NADP+  (endoplasmic reticulum)
   Genes: ENSIPUG00000005315 or ENSIPUG00000014509 or ENSIPUG00000014611 or ENSIPUG00000014649
   Evidence: PMID 9862787, 8244977

141. HMR_1237, EC 1.14.13.30
   20-OH-10,11-dihydro-LTB4 + H+ + NADPH + O2 => 10,11-dihydro-20-dihydroxy-LTB4 + H2O + NADP+  (endoplasmic reticulum)
   Genes: ENSIPUG00000005315 or ENSIPUG00000014509 or ENSIPUG00000014611 or ENSIPUG00000014649
   Evidence: PMID 9862787, 8244977

142. HMR_1239, EC 1.14.13.30
   10,11-dihydro-20-dihydroxy-LTB4 + H+ + NADPH + O2 => 10,11-dihydro-20-trihydroxy-LTB4 + H2O + NADP+  (endoplasmic reticulum)
   Genes: ENSIPUG00000005315 or ENSIPUG00000014509 or ENSIPUG00000014611 or ENSIPUG00000014649
   Evidence: PMID 9862787, 8244977

143. HMR_1270, EC 1.3.3.6
   10,11-dihydro-LTB4-CoA + O2 => 5(S),12(R)-dihydroxy-eicosa-2,8-trans-6,14-cis-tetraenoyl-CoA + H2O2  (mitochondria)
   Genes: ENSIPUG00000002518 or ENSIPUG00000014161
   Evidence: PMID 11368003, 9862787

144. HMR_1272, EC 4.2.1.17
   5(S),12(R)-dihydroxy-eicosa-2,8-trans-6,14-cis-tetraenoyl-CoA + H2O => 3(S),5(S),12(R)-trihydroxy-eicosa-8-trans-6,14-cis-trienoyl-CoA  (mitochondria)
   Genes: (ENSIPUG00000013705 or ENSIPUG00000023622) and ENSIPUG00000002778 and ENSIPUG00000020612
   Evidence: PMID 11368003, 9862787

145. HMR_1274, EC 1.1.1.35, 1.1.1.211
   3(S),5(S),12(R)-trihydroxy-eicosa-8-trans-6,14-cis-trienoyl-CoA + NAD+ => 3-oxo-5(S),12(R)-dihydroxy-eicosa-8-trans-6,14-cis-trienoyl-CoA + H+ + NADH  (mitochondria)
   Genes: (ENSIPUG00000013705 or ENSIPUG00000023622) and ENSIPUG00000008863 and ENSIPUG00000012880
   Evidence: PMID 11368003, 9862787

146. HMR_1276, EC 2.3.1.16, 1.1.1.211
   3-oxo-5(S),12(R)-dihydroxy-eicosa-8-trans-6,14-cis-trienoyl-CoA + CoA => 3(S),10(R)-OH-octadeca-6-trans-4,12-cis-trienoyl-CoA + acetyl-CoA  (mitochondria)
   Genes: (ENSIPUG00000013705 or ENSIPUG00000023622) and ENSIPUG00000013604 and ENSIPUG00000020272
   Evidence: PMID 9862787, 11368003

147. HMR_1278, EC 3.1.2.2
   3(S),10(R)-OH-octadeca-6-trans-4,12-cis-trienoyl-CoA + H2O => 3(S),10(R)-OH-octadeca-6-trans-4,12-cis-trienoate + CoA + H+  (mitochondria)
   Genes: ENSIPUG00000019348 or ENSIPUG00000019364 or ENSIPUG00000021445
   Evidence: PMID 11673457

148. HMR_1271, EC 1.3.3.6
   10,11-dihydro-LTB4-CoA + O2 => 5(S),12(R)-dihydroxy-eicosa-2,8-trans-6,14-cis-tetraenoyl-CoA + H2O2  (peroxisome)
   Genes: ENSIPUG00000002518 or ENSIPUG00000014161
   Evidence: PMID 11368003, 9862787

149. HMR_1273, EC 4.2.1.17
   5(S),12(R)-dihydroxy-eicosa-2,8-trans-6,14-cis-tetraenoyl-CoA + H2O => 3(S),5(S),12(R)-trihydroxy-eicosa-8-trans-6,14-cis-trienoyl-CoA  (peroxisome)
   Genes: (ENSIPUG00000013705 or ENSIPUG00000023622) and ENSIPUG00000000573 and ENSIPUG00000002778 and ENSIPUG00000014971
   Evidence: PMID 11368003, 9862787

150. HMR_1275, EC 1.1.1.35, 1.1.1.211
   3(S),5(S),12(R)-trihydroxy-eicosa-8-trans-6,14-cis-trienoyl-CoA + NAD+ => 3-oxo-5(S),12(R)-dihydroxy-eicosa-8-trans-6,14-cis-trienoyl-CoA + H+ + NADH  (peroxisome)
   Genes: ENSIPUG00000002778 and ENSIPUG00000011849 and ENSIPUG00000025110
   Evidence: PMID 11368003, 9862787

151. HMR_1277, EC 2.3.1.16
   3-oxo-5(S),12(R)-dihydroxy-eicosa-8-trans-6,14-cis-trienoyl-CoA + CoA => 3(S),10(R)-OH-octadeca-6-trans-4,12-cis-trienoyl-CoA + acetyl-CoA  (peroxisome)
   Genes: ENSIPUG00000001724 and ENSIPUG00000011849
   Evidence: PMID 9862787, 11368003

152. HMR_1279, EC 3.1.2.2
   3(S),10(R)-OH-octadeca-6-trans-4,12-cis-trienoyl-CoA + H2O => 3(S),10(R)-OH-octadeca-6-trans-4,12-cis-trienoate + CoA + H+  (peroxisome)
   Genes: ENSIPUG00000019348 or ENSIPUG00000019364 or ENSIPUG00000021445
   Evidence: PMID 11673457

153. HMR_1287, EC 1.14.13.34
   H+ + leukotriene E4 + NADPH + O2 => 20-hydroxy-LTE4 + H2O + NADP+  (peroxisome)
   Evidence: PMID 12054595

154. HMR_1288, EC 1.1.1.1
   20-hydroxy-LTE4 + NAD+ => 20-oxo-LTE4 + H+ + NADH  (peroxisome)
   Genes: ENSIPUG00000003705 or ENSIPUG00000003792 or ENSIPUG00000007448 or ENSIPUG00000014218
   Evidence: PMID 12054595

155. HMR_1289, EC 1.2.1.3
   20-oxo-LTE4 + H2O + NAD+ => 20-COOH-LTE4 + 2 H+ + NADH  (peroxisome)
   Genes: ENSIPUG00000002039 or ENSIPUG00000002666 or ENSIPUG00000007886 or ENSIPUG00000008571 or ENSIPUG00000010995 or ENSIPUG00000016544
   Evidence: PMID 12054595

156. HMR_1290, EC 6.2.1.3
   20-COOH-LTE4-CoA + AMP + PPi <=> 20-COOH-LTE4 + ATP + CoA  (peroxisome)
   Genes: ENSIPUG00000000524 or ENSIPUG00000010613 or ENSIPUG00000011919 or ENSIPUG00000014771 or ENSIPUG00000015944 or ENSIPUG00000016471 or ENSIPUG00000021455 or ENSIPUG00000023501
   Evidence: PMID 9784915

157. HMR_1291, EC 1.3.3.6
   20-COOH-LTE4-CoA + O2 => (18E)-20-oxo-20-CoA-LTE4 + H2O2  (peroxisome)
   Genes: ENSIPUG00000002518 or ENSIPUG00000014161
   Evidence: PMID 12054595

158. HMR_1292, EC 4.2.1.17
   (18E)-20-oxo-20-CoA-LTE4 + H2O => 18(R)-hydroxy-20-oxo-20-CoA-LTE4  (peroxisome)
   Genes: (ENSIPUG00000013705 or ENSIPUG00000023622) and ENSIPUG00000000573 and ENSIPUG00000002778 and ENSIPUG00000014971
   Evidence: PMID 12054595

159. HMR_1293, EC 1.1.1.35, 1.1.1.211
   18(R)-hydroxy-20-oxo-20-CoA-LTE4 + NAD+ => 20-COOH-18-oxo-LTE4-CoA + H+ + NADH  (peroxisome)
   Genes: ENSIPUG00000002778 and ENSIPUG00000011849 and ENSIPUG00000025110
   Evidence: PMID 12054595

160. HMR_1294, EC 2.3.1.16
   20-COOH-18-oxo-LTE4-CoA + CoA => acetyl-CoA + omega-COOH-dinor-LTE4-CoA  (peroxisome)
   Genes: ENSIPUG00000001724 and ENSIPUG00000011849
   Evidence: PMID 12054595

161. HMR_1295, EC 3.1.2.2
   18-COOH-LTE4 + CoA + H+ <=> H2O + omega-COOH-dinor-LTE4-CoA  (peroxisome)
   Genes: ENSIPUG00000019348 or ENSIPUG00000019364 or ENSIPUG00000021445
   Evidence: PMID 11673457

162. HMR_1296, EC 1.3.3.6
   O2 + omega-COOH-dinor-LTE4-CoA => 18-COOH-(16E)-dinor-LTE5-CoA + H2O2  (peroxisome)
   Genes: ENSIPUG00000002518 or ENSIPUG00000011849 or ENSIPUG00000014161
   Evidence: PMID 12054595

163. HMR_1297, EC 1.3.1.34
   18-COOH-(15E)-dinor-LTE4-CoA + NADP+ <=> 18-COOH-(16E)-dinor-LTE5-CoA + H+ + NADPH  (peroxisome)
   Genes: ENSIPUG00000000466 or ENSIPUG00000020677
   Evidence: PMID 12054595

164. HMR_1298, EC 5.3.3.8
   16e-18-oxo-18-CoA-dinor-LTE4 <=> 18-COOH-(15E)-dinor-LTE4-CoA  (peroxisome)
   Genes: (ENSIPUG00000013705 or ENSIPUG00000023622) and ENSIPUG00000000573 and ENSIPUG00000002778 and ENSIPUG00000014971
   Evidence: PMID 12054595

165. HMR_1299, EC 4.2.1.17
   16e-18-oxo-18-CoA-dinor-LTE4 + H2O => 16(S)-hydroxy-18-oxo-18-CoA-LTE4  (peroxisome)
   Genes: (ENSIPUG00000013705 or ENSIPUG00000023622) and ENSIPUG00000000573 and ENSIPUG00000002778 and ENSIPUG00000014971
   Evidence: PMID 12054595

166. HMR_1300, EC 1.1.1.35, 1.1.1.211
   16(S)-hydroxy-18-oxo-18-CoA-LTE4 + NAD+ => 16,18-oxo-18-CoA-dinor-LTE4 + H+ + NADH  (peroxisome)
   Genes: ENSIPUG00000002778 and ENSIPUG00000011849 and ENSIPUG00000025110
   Evidence: PMID 12054595

167. HMR_1301, EC 2.3.1.16
   16e-18-oxo-18-CoA-dinor-LTE4 + CoA + H2O => acetyl-CoA + 5 H+ + omega-COOH-tetranor-LTE3-CoA  (peroxisome)
   Genes: ENSIPUG00000001724 and ENSIPUG00000011849

168. HMR_1302, EC 3.1.2.27, 2.3.1.65
   H+ + H2O + omega-COOH-tetranor-LTE3-CoA => CoA + omega-COOH-tetranor-LTE3  (peroxisome)
   Genes: ENSIPUG00000004754

169. HMR_1303, EC 1.3.3.6
   3 H+ + O2 + omega-COOH-tetranor-LTE3-CoA => (13E)-tetranor-16-oxo-16-CoA-LTE4 + H2O2  (peroxisome)
   Genes: ENSIPUG00000002518 or ENSIPUG00000014161

170. HMR_1304, EC 3.1.2.2
   (13E)-tetranor-16-oxo-16-CoA-LTE4 + H2O => (13E)-tetranor-16-carboxy-LTE4 + CoA + H+  (peroxisome)
   Genes: ENSIPUG00000019348 or ENSIPUG00000019364 or ENSIPUG00000021445
   Evidence: PMID 11673457

Subsystem: Leukotriene metabolism